Pathway: Carbon fixation in photosynthetic organisms - Thalassococcus sp. S3
KEGG pathway thaa00710
Organism: Thalassococcus sp. S3 (Prokaryotes > Bacteria > Alphaproteobacteria > Thalassococcus)
The steps and any description are KEGG's general ones. This genome's genes are matched to them by orthology.
Class: Metabolism > Energy metabolism

[CAM (Crassulacean acid metabolism), light (module M00169, complete in this genome)]
1. (S)-Malate <=> Pyruvate + CO2. (S)-Malate + NADP+ <=> Pyruvate + CO2 + NADPH + H+ (R00216, EC 1.1.1.40). Catalysed by malate dehydrogenase (oxaloacetate-decarboxylating)(NADP+): CFI11_07380, CFI11_23410.
2. Pyruvate => Phosphoenolpyruvate. ATP + Pyruvate + Orthophosphate <=> AMP + Phosphoenolpyruvate + Diphosphate (R00206, EC 2.7.9.1). Catalysed by pyruvate, orthophosphate dikinase: CFI11_14300.

[Reductive pentose phosphate cycle (Calvin cycle) (module M00165, partly present)]
1. CO2 + D-Ribulose 1,5-bisphosphate => 3-Phospho-D-glycerate. Reaction R00024. No gene is listed for this step.
2. 3-Phospho-D-glycerate => 3-Phospho-D-glyceroyl phosphate. ATP + 3-Phospho-D-glycerate <=> ADP + 3-Phospho-D-glyceroyl phosphate (R01512, EC 2.7.2.3). Catalysed by phosphoglycerate kinase: pgk (CFI11_13645).
3. 3-Phospho-D-glyceroyl phosphate => D-Glyceraldehyde 3-phosphate. D-Glyceraldehyde 3-phosphate + Orthophosphate + NAD+ <=> 3-Phospho-D-glyceroyl phosphate + NADH + H+ (R01061, EC 1.2.1.12). Catalysed by glyceraldehyde 3-phosphate dehydrogenase (phosphorylating): gap (CFI11_04970), CFI11_05060, gap (CFI11_13505).
4. D-Glyceraldehyde 3-phosphate <=> Glycerone phosphate (R01015, EC 5.3.1.1). Catalysed by triosephosphate isomerase (TIM): CFI11_09400.
5. D-Glyceraldehyde 3-phosphate + Glycerone phosphate => D-Fructose 1,6-bisphosphate. D-Fructose 1,6-bisphosphate <=> Glycerone phosphate + D-Glyceraldehyde 3-phosphate (R01068, EC 4.1.2.13). Catalysed by fructose-bisphosphate aldolase, class I: CFI11_12770.
6. D-Fructose 1,6-bisphosphate => D-Fructose 6-phosphate. D-Fructose 1,6-bisphosphate + H2O <=> D-Fructose 6-phosphate + Orthophosphate (R00762, EC 3.1.3.11). Catalysed by fructose-1,6-bisphosphatase II / sedoheptulose-1,7-bisphosphatase: glpX (CFI11_08210).
7. D-Fructose 6-phosphate + D-Glyceraldehyde 3-phosphate <=> D-Erythrose 4-phosphate + D-Xylulose 5-phosphate (R01067, EC 2.2.1.1). Catalysed by transketolase: tkt (CFI11_13490).
8. D-Erythrose 4-phosphate + Glycerone phosphate => Sedoheptulose 1,7-bisphosphate. Sedoheptulose 1,7-bisphosphate <=> Glycerone phosphate + D-Erythrose 4-phosphate (R01829, EC 4.1.2.13). Catalysed by fructose-bisphosphate aldolase, class I: CFI11_12770.
9. From the product of step 7: D-Erythrose 4-phosphate + D-Fructose 6-phosphate => Sedoheptulose 7-phosphate + D-Glyceraldehyde 3-phosphate. Sedoheptulose 7-phosphate + D-Glyceraldehyde 3-phosphate <=> D-Erythrose 4-phosphate + D-Fructose 6-phosphate (R08575, EC 2.2.1.2). Catalysed by transaldolase: fsa (CFI11_17425).
10. From the product of step 8: Sedoheptulose 1,7-bisphosphate => Sedoheptulose 7-phosphate. Sedoheptulose 1,7-bisphosphate + H2O <=> Sedoheptulose 7-phosphate + Orthophosphate (R01845, EC 3.1.3.11, 3.1.3.37). Catalysed by fructose-1,6-bisphosphatase II / sedoheptulose-1,7-bisphosphatase: glpX.
11. Sedoheptulose 7-phosphate + D-Glyceraldehyde 3-phosphate <=> D-Ribose 5-phosphate + D-Xylulose 5-phosphate (R01641, EC 2.2.1.1). Catalysed by transketolase: tkt.
12. D-Ribose 5-phosphate <=> D-Ribulose 5-phosphate (R01056, EC 5.3.1.6). Catalysed by ribose 5-phosphate isomerase A: CFI11_16195.
13. From the product of step 11: D-Xylulose 5-phosphate => D-Ribulose 5-phosphate. D-Ribulose 5-phosphate <=> D-Xylulose 5-phosphate (R01529, EC 5.1.3.1). Catalysed by ribulose-phosphate 3-epimerase: CFI11_05375.
14. D-Ribulose 5-phosphate => D-Ribulose 1,5-bisphosphate. Reaction R01523. No gene is listed for this step.

[Further reactions]
- Oxaloacetate => (S)-Malate. (S)-Malate + NAD+ <=> Oxaloacetate + NADH + H+ (R00342, EC 1.1.1.37). Catalysed by malate dehydrogenase: mdh (CFI11_04340).
- Oxaloacetate => Phosphoenolpyruvate. ATP + Oxaloacetate <=> ADP + Phosphoenolpyruvate + CO2 (R00341, EC 4.1.1.49). Catalysed by phosphoenolpyruvate carboxykinase (ATP): CFI11_02195.

[Modules complete in this genome]
- CAM (Crassulacean acid metabolism), light (M00169)
